Tp4g02320 targets
Thellungiella parvula, PlantRegMap

Method: promoter scan with the factor's binding motif, no further support

Genes with the motif in their promoter (198):
Tp1g00090, Tp1g00490, Tp1g00630, Tp1g01500, Tp1g01910, Tp1g01920, Tp1g07340, Tp1g10560, Tp1g10820, Tp1g11560, Tp1g13260, Tp1g13310, Tp1g13590, Tp1g14150, Tp1g14440, Tp1g15060, Tp1g15070, Tp1g17500, Tp1g18650, Tp1g19900, Tp1g20560, Tp1g20610, Tp1g20900, Tp1g20930, Tp1g20940,
Tp1g21780, Tp1g23780, Tp1g24410, Tp1g24950, Tp1g27910, Tp1g28050, Tp1g29370, Tp1g34070, Tp1g35170, Tp1g36180, Tp1g38260, Tp1g38530, Tp1g38680, Tp1g39210, Tp1g40000, Tp1g40330, Tp1g41270, Tp2g00330, Tp2g00810, Tp2g00920, Tp2g01150, Tp2g05670, Tp2g06550, Tp2g08710, Tp2g08920,
Tp2g09730, Tp2g11260, Tp2g12140, Tp2g12680, Tp2g13030, Tp2g14370, Tp2g15470, Tp2g16770, Tp2g18240, Tp2g18600, Tp2g20450, Tp2g22050, Tp2g23170, Tp2g23390, Tp2g28130, Tp2g28270, Tp2g29690, Tp2g29700, Tp2g29760, Tp3g00680, Tp3g00690, Tp3g00970, Tp3g02540, Tp3g02550, Tp3g03000,
Tp3g05380, Tp3g07610, Tp3g08720, Tp3g12400, Tp3g14690, Tp3g15800, Tp3g16150, Tp3g16680, Tp3g17630, Tp3g18290, Tp3g19710, Tp3g20800, Tp3g21410, Tp3g21420, Tp3g22850, Tp3g27650, Tp3g28110, Tp4g00710, Tp4g08750, Tp4g10490, Tp4g13750, Tp4g14660, Tp4g15710, Tp4g15760, Tp4g16980,
Tp4g19120, Tp4g21330, Tp4g22060, Tp4g22410, Tp4g24720, Tp4g27530, Tp4g27540, Tp4g29330, Tp5g00890, Tp5g01180, Tp5g04130, Tp5g06730, Tp5g10790, Tp5g12670, Tp5g15250, Tp5g19610, Tp5g23080, Tp5g23640, Tp5g25570, Tp5g25990, Tp5g27790, Tp5g31140, Tp5g31170, Tp5g32750, Tp5g34490,
Tp5g35210, Tp5g35230, Tp6g00230, Tp6g00340, Tp6g00550, Tp6g01790, Tp6g01930, Tp6g02100, Tp6g03080, Tp6g03880, Tp6g04510, Tp6g06100, Tp6g06480, Tp6g07900, Tp6g09560, Tp6g12710, Tp6g15890, Tp6g18750, Tp6g21000, Tp6g21150, Tp6g24120, Tp6g24690, Tp6g25300, Tp6g26300, Tp6g26320,
Tp6g27770, Tp6g27820, Tp6g29970, Tp6g30440, Tp6g31170, Tp6g31720, Tp6g32960, Tp6g33030, Tp6g33300, Tp6g33680, Tp6g35770, Tp6g36270, Tp6g36350, Tp6g37980, Tp6g38130, Tp6g39780, Tp6g39990, Tp6g40920, Tp7g00130, Tp7g00900, Tp7g01130, Tp7g02190, Tp7g05300, Tp7g05490, Tp7g12120,
Tp7g13050, Tp7g14050, Tp7g14710, Tp7g15710, Tp7g16750, Tp7g17610, Tp7g17640, Tp7g18320, Tp7g18550, Tp7g19650, Tp7g20350, Tp7g20640, Tp7g21150, Tp7g22260, Tp7g22310, Tp7g22660, Tp7g24120, Tp7g24180, Tp7g27320, Tp7g28960, Tp7g30830, Tp7g30950, Tp7g31340
